cis-zeatin biosynthesis

Organism: Setaria italica
Source: SetariaCyc table of 20230103 (computationally predicted pathway/genome database)

Steps:
1. prenyl diphosphate + an adenosine37 in tRNA => N6-(3-methylbut-2-en-1-yl)-adenosine37 in tRNA + diphosphate (EC 2.5.1.75; RXN0-6274)
   enzyme: tRNA dimethylallyltransferase, encoded by Seita.5G466700, Seita.1G153900, Seita.3G404000, Seita.8G114500
2. N6-(3-methylbut-2-en-1-yl)-adenosine37 in tRNA + dioxygen + a reduced two electron carrier => cis-hydroxy-prenyl-tRNA + H2O + an oxidized electron carrier (RXN-4544)
   no enzyme is linked to this step in the database
3. cis-hydroxy-prenyl-tRNA => cis-zeatin riboside monophosphate (RXN-4545)
   no enzyme is linked to this step in the database
4. cis-zeatin riboside monophosphate + H2O => cis-zeatin riboside + phosphate (RXN-4542)
   no enzyme is linked to this step in the database
5. cis-zeatin riboside + H2O => D-ribofuranose + cis-zeatin (RXN-4541)
   no enzyme is linked to this step in the database

Genes (4): Seita.5G466700, Seita.1G153900, Seita.3G404000, Seita.8G114500

Identifier: PWY-2781
Synonyms: cis-cytokinins biosynthesis; tRNA-dependent cytokinin biosynthesis
Pathway class: Cytokinin Biosynthesis
Linked pathways: cis-zeatin -> cytokinin-O-glucosides biosynthesis; prenyl diphosphate -> mevalonate pathway I
Evidence in the reference record: experimental
References: PMID 14726522, 11999372

Summary (from the reference record of this pathway):
General Information: cytokinins have profound physiological roles in plants, e.g. promotion of cell division, release of lateral buds from apical dominance, and delay of senescence. The biological activity of cytokinins have long been studied. However, the uncertainty persists as to how different classes of cytokinins play different roles in plant development. The main form of cytokinin in plant cytoplasmic prenylated-tRNAs is cis-zeatin. Although cis-zeatins can sometimes be found in plants in the tRNA-free form [PMID 12228609], and even be the predominant form of cytokinins in the species Cicer arietinum [PMID 9701607], the physiological relevance of cis-hydroxylated cytokinins remains unclear. Indeed, in plants, it has been shown that cis-cytokinins have only low activity. The most biologically-relevant cytokinins have a trans-hydroxylated N6 side-chain. With the uncovered existence of a zeatin cis-trans isomerase [PMID 12231873] came the postulate that cis-type cytokinins could contribute to the synthesis of trans-type cytokinins. This possibility is however thought to be improbable [PMID 14726522]. In Arabidopsis thaliana the trans-type cytokinins are synthesized in plastids from DMAPP precursors originating from the plastidic methylerythritol (MEP) pathway (see trans-zeatin biosynthesis), conversely the cis-type cytokinins are synthesized through prenylation of tRNA molecules in the cytosol using DMAPP precursors originating from the cytosolic mevalonate (MVA) pathway. Key Notes on the Enzymes: so far only one enzyme has been characterized for the tRNA-dependent cytokinin biosynthesis in Arabidopsis. The tRNA isopentenyltransferase activity of the enzyme encoded by IPT2 was demonstrated by heterologous expression of the gene in yeast [PMID 11999372]. To date no enzyme able to catalyze the stereo-specific hydroxylation of the isoprene side chain has been found and it is not known whether this hydroxylation step occurs after pentenylation of the tRNA adenine using DMAPP as a substrate or whether an hydroxylated analogue of DMAPP could give cis-zeatin-tRNA directly [PMID 11999372].
